Phenylethanolamine N-methyltransferase (PNMT, UniProt P10938)

Organism: Bos taurus
EC: 2.1.1.28

Reactions catalysed:
S-Adenosylmethionine + Norepinephrine => S-Adenosylhomocysteine + Epinephrine

Function:
Converts noradrenaline to adrenaline.